Vesicle trafficking
Miscanthus sinensis, MapMan bin assignment (PLAZA 5.0)

Identifier: 22
Child terms with annotated genes: Vesicle trafficking > ER export trafficking (78); Vesicle trafficking > Golgi-ER retrograde trafficking (73); Vesicle trafficking > post-Golgi trafficking (552); Vesicle trafficking > endocytic trafficking (132); Vesicle trafficking > exocytic trafficking (106)

Vesicle trafficking > ER export trafficking (78):
Misin01G080800, Misin01G082300, Misin01G268600, Misin01G337600, Misin01G366900, Misin02G045000, Misin02G072200, Misin02G073700, Misin02G119600, Misin02G329900, Misin02G356600, Misin03G066600, Misin03G182400, Misin03G200400, Misin03G207300, Misin03G220200, Misin03G344500, Misin03G360100, Misin03G366300, Misin04G088100, Misin04G206400, Misin04G209600, Misin04G241800, Misin04G368200, Misin04G380600,
Misin04G401700, Misin05G022000, Misin05G114500, Misin05G326300, Misin06G022500, Misin06G089600, Misin06G137900, Misin06G323900, Misin07G005500, Misin07G262500, Misin07G284000, Misin07G403800, Misin07G500200, Misin08G002000, Misin08G086400, Misin08G199100, Misin08G297200, Misin09G104400, Misin09G115600, Misin09G115700, Misin09G119600, Misin10G094500, Misin10G097400, Misin10G116600, Misin11G008200,
Misin11G056800, Misin11G258200, Misin12G015000, Misin12G060800, Misin12G265000, Misin13G109200, Misin13G130500, Misin13G136200, Misin13G164800, Misin14G094100, Misin14G125700, Misin15G116500, Misin15G136600, Misin16G220100, Misin18G026400, Misin18G045100, Misin18G049900, Misin18G091100, Misin18G278700, Misin19G008700, Misin19G024900, Misin19G041000, Misin19G087100, MisinT070500, MisinT155400,
MisinT330300, MisinT415600, MisinT472800

Vesicle trafficking > Golgi-ER retrograde trafficking (73):
- Misin05G239100
- Misin06G305500
- Misin17G182600
- Misin09G118700
- Misin17G210300
- Misin08G253300
- Misin04G214000
- Misin07G090600
- Misin16G180700
- Misin09G057300
- Misin11G208000
- Misin08G086700
- Misin04G304800
- Misin02G361200
- Misin02G448300
- Misin11G234300
- Misin04G402900
- Misin07G457300
- Misin06G052000
- Misin19G171800
- Misin18G257600
- Misin12G103100
- Misin18G173800
- Misin01G006600
- Misin16G203500
- Misin05G239200
- Misin01G429000
- Misin10G095600
- Misin02G405000
- Misin07G294100
- Misin08G271900
- Misin03G196900
- Misin03G367400
- Misin16G165300
- Misin05G131600
- Misin05G288900
- Misin07G479800
- Misin19G031600
- Misin16G258800
- Misin07G348000
- Misin18G222500
- Misin07G457400
- Misin17G124500
- Misin17G070800
- Misin06G114700
- Misin19G229400
- Misin02G438200
- Misin14G077100
- Misin01G107700
- Misin18G034900
- Misin10G124500
- Misin16G021300
- Misin18G086200
- Misin05G317900
- Misin03G058300
- Misin02G095400
- Misin03G281600
- Misin17G258800
- Misin10G042300
- Misin11G104300
- Misin05G096200
- Misin06G213400
- Misin12G209000
- Misin16G117200
- Misin08G069900
- Misin04G074800
- Misin17G162000
- Misin13G124200
- Misin01G370800
- Misin07G069700
- Misin19G217000
- Misin15G094100
- Misin01G454000

Vesicle trafficking > post-Golgi trafficking (552):
Misin03G338100, Misin05G378800, Misin03G081600, Misin08G210000, Misin06G314100, Misin01G400700, Misin08G021500, Misin02G502800, Misin13G174700, Misin14G106300, Misin11G043900, MisinT107300, Misin01G471900, Misin15G140100, Misin03G167200, Misin04G255000, Misin04G323400, Misin16G027200, Misin16G012000, Misin03G056900, Misin07G309800, Misin06G390600, MisinT230800, MisinT133700, Misin16G235800,
Misin12G113700, Misin17G200400, Misin02G345100, Misin01G457000, Misin18G278300, Misin02G387200, Misin08G251100, Misin01G245200, Misin08G258500, Misin13G192100, Misin07G308800, Misin11G029700, Misin01G341900, Misin01G057400, Misin04G114600, Misin17G142600, Misin13G043400, Misin12G163300, Misin18G193600, Misin05G330200, Misin06G253800, Misin03G232200, Misin01G398000, Misin07G414900, Misin18G017300,
Misin04G125400, Misin02G121800, Misin11G247700, Misin03G122000, Misin06G324600, Misin16G208900, Misin07G089700, Misin04G172300, MisinT280400, Misin05G274000, Misin15G034400, MisinT312700, Misin01G479200, Misin07G487500, Misin17G219300, Misin09G087000, Misin01G080200, Misin18G022100, Misin16G145800, Misin17G115400, Misin05G026600, Misin07G430000, Misin02G019300, Misin01G156500, Misin19G188200,
Misin18G238200, Misin03G269900, Misin02G012400, Misin19G212300, Misin04G081400, Misin17G144400, Misin12G035000, Misin07G234400, Misin17G178500, Misin01G044300, Misin12G139800, Misin01G284700, Misin08G258800, Misin02G096000, Misin06G243500, Misin07G129300, Misin13G085900, Misin02G117000, Misin10G037700, Misin03G091000, Misin10G066900, Misin10G173700, Misin05G222000, Misin14G147800, Misin08G189900,
Misin05G115300, Misin01G032900, Misin17G174700, Misin07G535300, Misin01G264700, Misin17G200200, Misin05G174300, Misin03G057400, Misin14G098800, Misin11G249000, MisinT001500, Misin16G201200, Misin05G325200, Misin16G214400, Misin15G025600, Misin06G399700, Misin08G111000, Misin05G174000, Misin07G352500, Misin16G101200, Misin07G335900, Misin06G002800, Misin06G163000, Misin04G292300, Misin02G201000,
Misin02G421700, Misin01G011300, Misin13G107700, Misin06G210400, MisinT417200, Misin06G390100, Misin19G263100, Misin18G265800, Misin04G372700, Misin02G091700, Misin01G162800, Misin10G044000, MisinT345600, Misin06G337300, Misin14G103600, Misin03G282100, Misin02G476600, Misin04G332200, MisinT024300, Misin02G236600, Misin02G016000, Misin02G181800, Misin01G483000, Misin06G015700, Misin12G209600,
MisinT325800, Misin02G428700, MisinT133300, Misin08G005700, Misin03G006200, Misin07G198000, Misin02G301800, Misin11G198100, Misin16G245700, Misin05G010600, Misin04G359900, Misin09G119400, Misin18G191100, Misin07G316500, Misin06G309000, Misin04G243600, Misin07G542800, Misin11G132700, Misin01G291800, Misin17G132400, Misin14G161400, Misin10G146500, Misin15G141600, Misin11G227800, Misin05G267600,
Misin03G139700, Misin04G094700, Misin04G306200, Misin01G217500, Misin12G233800, Misin19G221100, Misin10G137900, Misin13G068400, Misin15G092600, Misin19G173100, Misin03G060000, Misin01G107100, Misin04G102100, Misin13G144300, Misin05G313700, Misin01G270200, MisinT052700, Misin01G187900, Misin02G464100, Misin11G245800, Misin01G408300, Misin01G166000, Misin15G174500, Misin07G455100, Misin07G018800,
Misin03G342700, Misin07G556200, Misin05G257200, Misin16G158500, Misin12G253500, Misin07G337600, Misin02G262900, Misin05G033100, Misin15G197600, Misin08G275700, Misin16G178800, Misin07G080400, Misin12G026800, Misin08G265900, Misin09G029400, Misin18G096600, MisinT003200, Misin03G324300, MisinT259700, Misin16G224800, Misin04G362200, Misin07G546100, Misin02G307700, Misin19G097400, Misin18G253200,
Misin07G193500, Misin06G222600, Misin18G172400, Misin01G077900, Misin01G104100, Misin17G161800, MisinT160100, Misin01G454200, Misin16G116400, Misin13G086500, Misin08G319100, Misin06G246600, Misin02G027900, Misin13G170000, Misin07G557600, MisinT330900, Misin06G106900, Misin16G221000, Misin17G113900, Misin03G336000, Misin19G061200, Misin08G329800, Misin04G142700, Misin15G021200, Misin07G556300,
MisinT305200, Misin08G152000, Misin16G201100, Misin03G150400, Misin13G085100, Misin10G008700, Misin11G040500, Misin07G244600, Misin17G242000, Misin08G020100, Misin12G272400, Misin01G032400, Misin02G255100, Misin08G313400, Misin06G103100, Misin07G330700, Misin16G203700, Misin07G531700, Misin08G245900, Misin07G024700, Misin15G111500, Misin17G238100, Misin16G171800, Misin08G116200, Misin07G463300,
Misin06G411600, Misin04G369400, Misin02G494000, Misin14G118800, MisinT027100, Misin08G316000, Misin07G274600, Misin07G147400, Misin01G439700, Misin17G151900, Misin16G142000, Misin02G121500, Misin15G193200, Misin02G449000, Misin19G222400, Misin07G026600, Misin01G311700, Misin01G392000, Misin03G282600, Misin18G162100, Misin19G275900, Misin13G133700, Misin06G165000, Misin02G018800, MisinT335100,
Misin05G381500, Misin18G007000, Misin01G424900, MisinT331300, Misin12G171900, MisinT108000, Misin03G247600, Misin08G254300, Misin19G015200, Misin02G351100, Misin05G063200, Misin05G338000, MisinT019200, Misin11G020700, Misin12G241400, Misin09G054200, MisinT084400, Misin19G074100, Misin03G102100, Misin13G106700, Misin06G164400, Misin14G020000, Misin02G443300, Misin11G088200, Misin04G065200,
Misin03G221800, Misin02G359900, Misin01G048000, Misin13G147800, Misin16G218000, Misin05G124300, Misin07G314900, Misin14G088600, Misin07G150400, Misin01G362400, Misin18G218500, Misin18G228000, Misin18G083400, Misin05G169000, Misin19G054800, MisinT388200, Misin06G000200, Misin05G014300, Misin18G216200, Misin08G086200, Misin03G064600, Misin01G405600, Misin08G057900, Misin07G429900, Misin07G466700,
Misin02G274100, Misin17G125300, Misin10G146600, Misin01G208700, Misin06G247200, Misin11G220800, Misin08G092200, Misin16G082400, Misin05G263700, Misin16G165500, Misin18G266400, Misin19G212600, Misin02G448000, MisinT283100, Misin08G095100, Misin04G149000, Misin15G141100, Misin04G189900, Misin01G146400, Misin17G166500, Misin17G144500, Misin03G145200, Misin18G188200, Misin11G153300, Misin01G033700,
Misin01G496800, Misin02G334300, MisinT029400, MisinT006000, Misin02G493400, Misin08G026400, Misin06G090400, Misin05G310100, Misin05G260400, Misin02G186800, Misin17G216200, Misin05G391300, Misin07G210600, Misin19G253100, Misin08G013900, Misin01G054300, Misin15G082600, Misin06G412700, Misin17G183100, Misin17G204800, Misin17G005800, Misin06G335900, Misin05G374500, Misin01G027600, Misin08G261800,
Misin02G042000, Misin07G116000, Misin18G078800, Misin01G318600, Misin02G405900, Misin17G255100, Misin16G141900, Misin02G026300, Misin02G407300, Misin07G247300, Misin04G166100, Misin14G106600, Misin12G276600, Misin17G007600, Misin02G077100, Misin06G025800, Misin03G348500, Misin07G074800, Misin08G278600, Misin05G346600, Misin15G109500, Misin17G210100, Misin07G205200, Misin04G064500, Misin02G167800,
Misin13G004300, Misin04G122000, Misin16G183800, MisinT254300, Misin05G240100, Misin16G155800, Misin01G453400, Misin02G402300, Misin05G009200, Misin01G001700, Misin07G386800, Misin19G156300, Misin18G282100, Misin13G184900, Misin04G264100, Misin16G028800, Misin07G393000, Misin01G010900, Misin07G058000, Misin04G409600, Misin08G227400, Misin02G020100, Misin04G395700, Misin16G011700, Misin03G142100,
Misin03G205800, Misin05G121100, Misin06G142600, Misin05G200500, Misin06G221800, Misin05G090600, Misin12G172000, MisinT032800, Misin14G107800, Misin03G005300, Misin17G002900, Misin13G071900, Misin17G232700, Misin02G043000, Misin03G239100, Misin11G268600, Misin01G057300, Misin17G004000, Misin13G123600, Misin08G025300, Misin01G451900, Misin05G231100, Misin03G362600, Misin13G158900, Misin07G027100,
Misin01G000400, Misin18G202700, Misin02G043400, Misin04G305400, Misin07G530100, Misin02G400100, Misin03G313800, Misin14G099000, Misin11G254800, Misin10G094800, Misin19G207400, Misin01G194900, Misin01G131400, Misin02G508500, Misin15G108700, Misin16G168200, Misin02G157100, Misin03G110900, MisinT028400, Misin03G072100, Misin01G175900, Misin03G241000, Misin06G299500, Misin02G038200, Misin01G518700,
Misin01G369500, Misin06G096100, Misin11G108800, MisinT463800, Misin12G269000, Misin14G119000, Misin05G310300, Misin07G315900, Misin05G338400, Misin05G365000, MisinT455000, Misin08G227200, Misin18G216500, Misin08G188000, Misin19G239400, Misin07G111900, Misin01G352800, Misin13G079500, Misin04G102500, Misin04G322700, Misin07G065100, Misin17G224200, Misin05G381100, Misin04G103600, Misin13G181000,
Misin18G111500, Misin06G362600, Misin19G121900, Misin15G112100, Misin06G037100, Misin02G147500, Misin15G127200, MisinT312600, Misin02G043100, Misin17G154400, Misin07G021500, Misin02G409600, Misin06G204000, Misin02G472600, Misin04G282200, Misin01G131700, MisinT377000, Misin11G134900, Misin11G207400, Misin12G049900, Misin13G080200, MisinT463700, Misin07G241100, Misin05G222500, Misin06G299800,
Misin15G124500, Misin07G250900

Vesicle trafficking > endocytic trafficking (132):
- Misin06G138300
- Misin02G510300
- Misin01G140000
- Misin03G241600
- MisinT173100
- Misin01G202700
- Misin02G397500
- Misin08G072500
- Misin13G019900
- Misin19G258800
- Misin05G314900
- Misin16G106500
- Misin18G238000
- Misin04G255300
- Misin07G071700
- Misin04G268800
- Misin01G039500
- Misin19G133900
- Misin06G202500
- Misin17G110200
- Misin01G045900
- Misin07G391800
- Misin14G097200
- Misin04G084300
- Misin07G113900
- Misin13G001800
- Misin05G191600
- Misin05G093500
- Misin17G173800
- Misin07G115400
- MisinT109500
- Misin02G177300
- MisinT498000
- Misin11G158500
- Misin06G244100
- Misin05G083300
- Misin10G011500
- Misin18G269500
- Misin01G178800
- MisinT141000
- Misin05G227400
- Misin01G411100
- Misin08G045700
- Misin02G397400
- Misin15G114500
- Misin03G260500
- Misin06G307800
- Misin05G292600
- MisinT497900
- Misin02G194500
- Misin19G142000
- Misin01G199100
- Misin19G252600
- Misin19G207200
- MisinT319500
- Misin03G268100
- MisinT308400
- Misin15G114100
- Misin01G263400
- Misin17G247500
- Misin09G064300
- Misin01G450900
- Misin06G001300
- Misin08G113500
- MisinT009800
- Misin15G030400
- Misin04G329900
- Misin18G127200
- Misin06G084300
- Misin04G283800
- Misin06G327000
- Misin06G281600
- Misin05G157300
- Misin01G358200
- Misin06G151700
- Misin09G001100
- Misin07G046300
- Misin01G061000
- Misin02G450700
- Misin16G172800
- Misin18G188800
- Misin06G308800
- Misin18G239300
- MisinT325100
- Misin08G249000
- Misin06G193200
- Misin03G317500
- Misin05G327900
- Misin10G199300
- MisinT405000
- Misin08G046800
- Misin05G210800
- Misin07G128200
- Misin06G299600
- Misin01G411000
- Misin17G001800
- Misin19G252900
- Misin19G180300
- Misin01G110200
- Misin02G134900
- Misin09G188800
- Misin16G171900
- Misin02G030100
- Misin07G453200
- Misin02G259300
- Misin18G151200
- Misin03G072500
- Misin02G184100
- Misin10G046400
- Misin02G064400
- Misin16G104700
- Misin02G096900
- Misin02G025100
- Misin05G314000
- Misin02G397600
- Misin19G252700
- Misin10G058600
- Misin11G256200
- Misin17G108300
- Misin01G450600
- Misin07G208600
- Misin10G159800
- MisinT373600
- Misin05G229200
- Misin12G267600
- Misin08G072300
- Misin12G166100
- Misin05G012400
- Misin08G188700
- Misin05G211200
- Misin05G310200
- Misin18G202500

Vesicle trafficking > exocytic trafficking (106):
Misin01G042600 Misin01G136600 Misin01G162000 Misin01G162100 Misin01G226200 Misin01G324400 Misin02G141000 Misin02G158300 Misin02G158400 Misin02G219300 Misin02G311800 Misin03G058700 Misin03G180300 Misin03G322300 Misin03G324500 Misin03G355100 Misin04G073900 Misin04G199800 Misin04G322800 Misin04G325300 Misin04G387000 Misin05G147900 Misin05G151400 Misin05G170800 Misin05G170900
Misin05G194500 Misin05G280100 Misin05G292100 Misin05G313500 Misin05G365200 Misin05G403900 Misin05G410100 Misin05G410200 Misin05G411000 Misin06G142200 Misin06G163100 Misin06G170400 Misin06G178900 Misin06G256200 Misin06G271300 Misin06G282000 Misin06G309100 Misin06G309200 Misin06G337400 Misin06G361800 Misin06G371400 Misin06G378200 Misin06G378300 Misin06G379100 Misin07G162700
Misin07G240000 Misin07G260700 Misin07G276000 Misin07G290800 Misin07G362800 Misin07G454300 Misin07G479300 Misin08G142100 Misin08G249900 Misin08G272700 Misin08G272800 Misin09G030500 Misin09G036400 Misin09G109400 Misin09G134700 Misin10G050700 Misin10G101100 Misin10G109400 Misin11G032900 Misin11G043600 Misin11G077100 Misin11G178300 Misin11G273600 Misin12G044000 Misin12G052300
Misin12G080900 Misin12G221000 Misin12G278800 Misin13G023000 Misin13G033700 Misin13G126300 Misin13G143100 Misin13G161300 Misin14G005700 Misin14G029500 Misin14G079400 Misin15G077100 Misin15G097500 Misin15G201000 Misin16G058800 Misin16G158200 Misin16G171700 Misin16G192200 Misin17G049700 Misin17G067200 Misin17G154800 Misin17G174800 Misin17G193200 Misin18G249300 Misin18G281700
Misin19G081300 Misin19G241400 Misin19G276600 MisinT071600 MisinT216700 MisinT395400
